RNA biosynthesis > RNA polymerase II-dependent transcription > transcription co-activation > SAGA complex > component CHR5
Setaria italica, MapMan bin assignment (PLAZA 5.0)

Identifier: 15.3.4.3.4
Parent bin: RNA biosynthesis > RNA polymerase II-dependent transcription > transcription co-activation > SAGA complex

Genes assigned to this bin (1):
- Seita.2G419600
